Pathway: Valine, leucine and isoleucine biosynthesis - Streptococcus equi subsp. zooepidemicus H70
KEGG pathway seq00290
Organism: Streptococcus equi subsp. zooepidemicus H70 (Prokaryotes > Bacteria > Bacilli > Streptococcus)
Projected from a reference pathway through KEGG orthologs, so not all of it need apply to this organism.
Class: Metabolism > Amino acid metabolism

## Reactions
* 3-Methyl-2-oxobutanoic acid => L-Valine. L-Valine + 2-Oxoglutarate <=> 3-Methyl-2-oxobutanoic acid + L-Glutamate (R01214, EC 2.6.1.42). Catalysed by branched-chain amino acid aminotransferase: SZO_08260.
* (S)-3-Methyl-2-oxopentanoic acid => L-Isoleucine. L-Isoleucine + 2-Oxoglutarate <=> (S)-3-Methyl-2-oxopentanoic acid + L-Glutamate (R02199, EC 2.6.1.42). Catalysed by branched-chain amino acid aminotransferase: SZO_08260.
* 3-Methyl-2-oxobutanoic acid <=> L-Valine. L-Valine + Pyruvate <=> 3-Methyl-2-oxobutanoic acid + L-Alanine (R01215, EC 2.6.1.66). Catalysed by alanine-synthesizing transaminase: SZO_15930.
* L-Leucine <=> 4-Methyl-2-oxopentanoate. L-Leucine + 2-Oxoglutarate <=> 4-Methyl-2-oxopentanoate + L-Glutamate (R01090, EC 2.6.1.42). Catalysed by branched-chain amino acid aminotransferase: SZO_08260.

## Compounds on the reference map, across all species
Pyruvate; Acetyl-CoA; 2-Oxobutanoate; L-Leucine; 3-Methyl-2-oxobutanoic acid; L-Valine; L-Threonine; 4-Methyl-2-oxopentanoate; L-Isoleucine; (S)-3-Methyl-2-oxopentanoic acid; 2-Methylmaleate; alpha-Isopropylmalate; (R)-2-Methylmalate; 2-Isopropylmaleate; 3-Hydroxy-3-methyl-2-oxobutanoic acid; (2S)-2-Isopropyl-3-oxosuccinate; (R)-2,3-Dihydroxy-3-methylbutanoate; (2R,3S)-3-Isopropylmalate; (S)-2-Aceto-2-hydroxybutanoate; (R)-2,3-Dihydroxy-3-methylpentanoate; (S)-2-Acetolactate; D-erythro-3-Methylmalate; (R)-3-Hydroxy-3-methyl-2-oxopentanoate

## Related pathways
* Glycine, serine and threonine metabolism; Valine, leucine and isoleucine degradation; Pyruvate metabolism
